One subsystem of EMBL GEMs Desulfatiglans anilini DSM 4660, a genome-scale metabolic model of Desulfatiglans anilini DSM 4660: 3 reactions and 2 genes.
The model file names no subsystems; reactions are grouped by the subsystem or pathway that their identifiers have in BiGG, VMH, KEGG or MetaCyc, so a group may be only a fragment of its pathway.

1. 4 hydroxyphenylacetate 3 monooxygenase FADH2, EC 1.14.14.9
   FADH2 + O2 + 4-Hydroxyphenylacetate → FAD + H2O + 3-4-Dihydroxyphenylacetate  (cytosol)
   Genes: WP_051184867.1

2. 3 4 dihydroxyphenylacetate 2 3 dioxygenase, EC 1.13.11.15
   O2 + 3-4-Dihydroxyphenylacetate → H+ + 2-Hydroxy-5-carboxymethylmuconate-Semialdehyde  (cytosol)

3. 5 carboxy 2 oxohept 3 enedioate decarboxylation
   H+ + 5-Carboxy-2-oxohept-3-enedioate → CO2 + 2-Hydroxyhepta-2-4-dienedioate  (cytosol)
   Genes: WP_028321236.1

Genes: WP_051184867.1, WP_028321236.1

Subsystem: 4 hydroxyphenylacetate catabolism